7-cyano-7-deazaguanine biosynthesis in Megasphaera stantonii

Class: Purine metabolism. Proteins placed by automatic annotation (unreviewed entries).

Member: 6-carboxytetrahydropterin synthase (EC 4.1.2.50). Genes: queD (DKB62_07535, A0A346AZY1)
  7,8-dihydroneopterin 3'-triphosphate + H2O = 6-carboxy-5,6,7,8-tetrahydropterin + triphosphate + acetaldehyde + 2 H(+) [RHEA:27966]
Member: 7-carboxy-7-deazaguanine synthase (EC 4.3.99.3). Genes: queE (DKB62_07540, A0A346AZY2)
  6-carboxy-5,6,7,8-tetrahydropterin + H(+) = 7-carboxy-7-carbaguanine + NH4(+) [RHEA:27974]
Member: 7-cyano-7-deazaguanine synthase (EC 6.3.4.20). Genes: queC (DKB62_04615, A0A346AYG4)
  7-carboxy-7-carbaguanine + NH4(+) + 2 ATP = 7-cyano-7-carbaguanine + 2 AMP + 2 diphosphate + 2 H(+) [RHEA:27982]
